Protoporphyrin-IX biosynthesis in Magnetospirillum molischianum DSM 120

Class: Porphyrin-containing compound metabolism. Proteins placed by automatic annotation (unreviewed entries).

Sub-pathway: 5-aminolevulinate from L-glutamyl-tRNA(Glu)
Step 1 of 2: glutamyl-tRNA reductase (EC 1.2.1.70). Genes: hemA (PHAMO_210329, H8FR30)
  (S)-4-amino-5-oxopentanoate + tRNA(Glu) + NADP(+) = L-glutamyl-tRNA(Glu) + NADPH + H(+) [RHEA:12344]

Sub-pathway: 5-aminolevulinate from glycine
Step 1 of 1: 5-aminolevulinate synthase (EC 2.3.1.37). Genes: hemA (PHAMO_190119, H8FPM2), hemA (PHAMO_210043, H8FQ94)
  succinyl-CoA + glycine + H(+) = 5-aminolevulinate + CO2 + CoA [RHEA:12921]

Sub-pathway: coproporphyrinogen-III from 5-aminolevulinate
Step 1 of 4: porphobilinogen synthase (EC 4.2.1.24). Genes: hemB (PHAMO_580025, H8FXN1)
  2 5-aminolevulinate = porphobilinogen + 2 H2O + H(+) [RHEA:24064]
Step 2 of 4: hydroxymethylbilane synthase (EC 2.5.1.61). Genes: HEMC (PHAMO_290130, H8FTY5)
  4 porphobilinogen + H2O = hydroxymethylbilane + 4 NH4(+) [RHEA:13185]
Step 4 of 4: uroporphyrinogen decarboxylase (EC 4.1.1.37). Genes: hemE (PHAMO_280177, H8FTF5)
  uroporphyrinogen III + 4 H(+) = coproporphyrinogen III + 4 CO2 [RHEA:19865]

Sub-pathway: protoporphyrinogen-IX from coproporphyrinogen-III (AdoMet route)
Step 1 of 1: coproporphyrinogen dehydrogenase (EC 1.3.98.3). Genes: hemN (PHAMO_210379, H8FR80)
  coproporphyrinogen III + 2 S-adenosyl-L-methionine = protoporphyrinogen IX + 2 5'-deoxyadenosine + 2 L-methionine + 2 CO2 [RHEA:15425]

Sub-pathway: protoporphyrin-IX from protoporphyrinogen-IX
Step 1 of 1. Genes: PHAMO_280175 (H8FTF3)
  protoporphyrinogen IX + 3 A = protoporphyrin IX + 3 AH2 [RHEA:62000]
